Protein modification > phosphorylation > CMGC protein kinase superfamily > protein kinase (STN)
Actinidia chinensis, MapMan bin assignment (PLAZA 5.0)

Identifier: 18.4.3.8
Parent bin: Protein modification > phosphorylation > CMGC protein kinase superfamily

Genes assigned to this bin (3):
- Actinidia14853
- Actinidia29026
- Actinidia33345
